# Monobactam biosynthesis - Klebsiella electrica
KEGG pathway ree00261
Organism: Klebsiella electrica (Prokaryotes > Bacteria > Enterobacteria > Klebsiella)
Derived from the reference map by orthology, which does not show that the pathway is active here.
Class: Metabolism > Biosynthesis of other secondary metabolites

Monobactams are beta-lactam antibiotics containing a monocyclic beta-lactam nucleus, which is structurally different from penicillin and cephalosporin core structures with another fused ring. This diagram shows biosynthesis of nocardicin A, a naturally occurring monobactam, via the pentapeptide formed by condensation of L-4-hydroxyphenylglycine (L-pHPG), L-arginine and L-serine. Other naturally occurring monobactams are also shown but the biosynthetic pathway is not yet fully characterized. Sulfazecin and other 3-aminomonobactamic acid derivatives are derived from serine or threonine, and tabtoxinine-beta-lactam is a phytotoxin. Aztreonam, a synthetic monobactam originally isolated as SQ 26,180 from Chromobacterium violaceum, is the first clinically used monobactam.

Reactions:
- L-Aspartate => 4-Phospho-L-aspartate. ATP + L-Aspartate <=> ADP + 4-Phospho-L-aspartate (R00480, EC 2.7.2.4). Catalysed by aspartate kinase: lysC (electrica_04775); bifunctional aspartokinase / homoserine dehydrogenase 1: thrA (electrica_04322); bifunctional aspartokinase / homoserine dehydrogenase 2: metL (electrica_04949).
- Sulfate => Adenylyl sulfate. ATP + Sulfate <=> Diphosphate + Adenylyl sulfate (R00529, EC 2.7.7.4). Catalysed by sulfate adenylyltransferase subunit 1: cysN (electrica_00946); sulfate adenylyltransferase subunit 2: cysD (electrica_00945).
- Pyruvate + L-Aspartate 4-semialdehyde => (2S,4S)-4-Hydroxy-2,3,4,5-tetrahydrodipicolinate. L-Aspartate 4-semialdehyde + Pyruvate <=> (2S,4S)-4-Hydroxy-2,3,4,5-tetrahydrodipicolinate + H2O (R10147, EC 4.3.3.7). Catalysed by 4-hydroxy-tetrahydrodipicolinate synthase: dapA_1 (electrica_01325), dapA_2 (electrica_04972).
- (2S,4S)-4-Hydroxy-2,3,4,5-tetrahydrodipicolinate => 2,3,4,5-Tetrahydrodipicolinate. 2,3,4,5-Tetrahydrodipicolinate + NAD+ + H2O <=> (2S,4S)-4-Hydroxy-2,3,4,5-tetrahydrodipicolinate + NADH + H+ (R04198, EC 1.17.1.8). Catalysed by 4-hydroxy-tetrahydrodipicolinate reductase: dapB (electrica_04296).
- (2S,4S)-4-Hydroxy-2,3,4,5-tetrahydrodipicolinate => 2,3,4,5-Tetrahydrodipicolinate. 2,3,4,5-Tetrahydrodipicolinate + NADP+ + H2O <=> (2S,4S)-4-Hydroxy-2,3,4,5-tetrahydrodipicolinate + NADPH + H+ (R04199, EC 1.17.1.8). Catalysed by 4-hydroxy-tetrahydrodipicolinate reductase: dapB.

Other genes on the map:
- asd (electrica_00300): Aspartate-semialdehyde dehydrogenase [K00133; EC 1.2.1.11]
